DTTP biosynthesis in Natronorubrum halalkaliphilum

Class: Pyrimidine metabolism. Proteins placed by automatic annotation (unreviewed entries).

Member: thymidylate synthase (EC 2.1.1.45). Genes: thyA (GS429_19705, A0A6B0VRG7)
  dUMP + (6R)-5,10-methylene-5,6,7,8-tetrahydrofolate = 7,8-dihydrofolate + dTMP [RHEA:12104]
